D-ribose degradation in Maritimibacter harenae

Class: Carbohydrate metabolism. Proteins placed by automatic annotation (unreviewed entries).

Sub-pathway: D-ribose 5-phosphate from beta-D-ribopyranose
Step 2 of 2: ribokinase (EC 2.7.1.15). Genes: rbsK (GQE99_03500, A0A845LZ29)
  D-ribose + ATP = D-ribose 5-phosphate + ADP + H(+) [RHEA:13697]
